Thiamine diphosphate biosynthesis in Nocardioides seonyuensis

Class: Cofactor biosynthesis. Proteins placed by automatic annotation (unreviewed entries).

Sub-pathway: 4-amino-2-methyl-5-diphosphomethylpyrimidine from 5-amino-1-(5-phospho-D-ribosyl)imidazole
Step 2 of 3: hydroxymethylpyrimidine kinase (EC 2.7.1.49); phosphooxymethylpyrimidine kinase (EC 2.7.4.7). Genes: thiD (EXE58_02965, A0A4V1BLY9)
  4-amino-5-hydroxymethyl-2-methylpyrimidine + ATP = 4-amino-2-methyl-5-(phosphooxymethyl)pyrimidine + ADP + H(+) [RHEA:23096]
  4-amino-2-methyl-5-(phosphooxymethyl)pyrimidine + ATP = 4-amino-2-methyl-5-(diphosphooxymethyl)pyrimidine + ADP [RHEA:19893]

Sub-pathway: thiamine phosphate from 4-amino-2-methyl-5-diphosphomethylpyrimidine and 4-methyl-5-(2-phosphoethyl)-thiazole
Step 1 of 1: thiamine phosphate synthase (EC 2.5.1.3). Genes: thiE (EXE58_02990, A0A4P7IF05)
  2-(2-carboxy-4-methylthiazol-5-yl)ethyl phosphate + 4-amino-2-methyl-5-(diphosphooxymethyl)pyrimidine + 2 H(+) = thiamine phosphate + CO2 + diphosphate [RHEA:47848]
  2-[(2R,5Z)-2-carboxy-4-methylthiazol-5(2H)-ylidene]ethyl phosphate + 4-amino-2-methyl-5-(diphosphooxymethyl)pyrimidine + 2 H(+) = thiamine phosphate + CO2 + diphosphate [RHEA:47844]
  4-methyl-5-(2-phosphooxyethyl)-thiazole + 4-amino-2-methyl-5-(diphosphooxymethyl)pyrimidine + H(+) = thiamine phosphate + diphosphate [RHEA:22328]

Sub-pathway: thiamine diphosphate from thiamine phosphate
Step 1 of 1: thiamine-phosphate kinase (EC 2.7.4.16). Genes: thiL (EXE58_01055, A0A4P7IAY6)
  thiamine phosphate + ATP = thiamine diphosphate + ADP [RHEA:15913]

Not placed at a step:
Member: phosphomethylpyrimidine synthase (EC 4.1.99.17). Genes: thiC (EXE58_02960, A0A4P7IFP8)
  5-amino-1-(5-phospho-beta-D-ribosyl)imidazole + S-adenosyl-L-methionine = 4-amino-2-methyl-5-(phosphooxymethyl)pyrimidine + CO + 5'-deoxyadenosine + formate + L-methionine + 3 H(+) [RHEA:24840]
Member: thiazole synthase (EC 2.8.1.10). Genes: thiG (EXE58_02975, A0A4P7IBT5)
  [ThiS sulfur-carrier protein]-C-terminal-Gly-aminoethanethioate + 2-iminoacetate + 1-deoxy-D-xylulose 5-phosphate = [ThiS sulfur-carrier protein]-C-terminal Gly-Gly + 2-[(2R,5Z)-2-carboxy-4-methylthiazol-5(2H)-ylidene]ethyl phosphate + 2 H2O + H(+) [RHEA:26297]
